RNA processing > organelle machinery > pre-mRNA splicing > mitochondrial RNA splicing > splicing factor (RUG3)
Musa acuminata, MapMan bin assignment (PLAZA 5.0)

Identifier: 16.11.4.2.2
Parent bin: RNA processing > organelle machinery > pre-mRNA splicing > mitochondrial RNA splicing

Genes assigned to this bin (1):
- Ma08_g06730
